Benzoate degradation - Actinocatenispora sera
KEGG pathway aser00362
Organism: Actinocatenispora sera (Prokaryotes > Bacteria > Actinomycetota > Actinocatenispora)
Genes are placed on KEGG's reference pathway by orthology. The organism may not use every step.
Class: Metabolism > Xenobiotics biodegradation and metabolism

Reactions
  Cyclohexane-1-carboxylate => Cyclohexane-1-carbonyl-CoA. Cyclohexane-1-carboxylate + CoA + ATP <=> Cyclohexane-1-carbonyl-CoA + AMP + Diphosphate (R05620, EC 6.2.1.-). Catalysed by cyclohexanecarboxylate-CoA ligase: Asera_13290, Asera_47560.
  2-Oxo-2,3-dihydrofuran-5-acetate => 3-Oxoadipate. 2-Oxo-2,3-dihydrofuran-5-acetate + H2O <=> 3-Oxoadipate (R02991, EC 3.1.1.24). Catalysed by 3-oxoadipate enol-lactonase: Asera_06750, Asera_07510.
  Cyclohexane-1-carboxylate => trans-4-Hydroxycyclohexanecarboxylate. Cyclohexane-1-carboxylate + 2 Reduced ferredoxin + Oxygen + 2 H+ <=> trans-4-Hydroxycyclohexanecarboxylate + 2 Oxidized ferredoxin + H2O (R13327, EC 1.14.15.40). Catalysed by 3-phenylpropionate/trans-cinnamate dioxygenase ferredoxin reductase component: Asera_34480, Asera_57190.
  2-Hydroxymuconate <=> gamma-Oxalocrotonate (R03966, EC 5.3.2.6). Catalysed by 4-oxalocrotonate tautomerase: Asera_27110.
  3-Oxoadipyl-CoA => Succinyl-CoA + Acetyl-CoA. Succinyl-CoA + Acetyl-CoA <=> CoA + 3-Oxoadipyl-CoA (R00829, EC 2.3.1.16). Catalysed by acetyl-CoA acyltransferase: fadA_1 (Asera_12310), fadA_3 (Asera_40260), Asera_63290.
  2-Carboxy-2,5-dihydro-5-oxofuran-2-acetate <=> 2-Oxo-2,3-dihydrofuran-5-acetate. 2-Carboxy-2,5-dihydro-5-oxofuran-2-acetate <=> 2-Oxo-2,3-dihydrofuran-5-acetate + CO2 (R03470, EC 4.1.1.44). Catalysed by 4-carboxymuconolactone decarboxylase: Asera_50620.
  3-Oxopimeloyl-CoA => Glutaryl-CoA. 3-Oxopimeloyl-CoA + CoA <=> Glutaryl-CoA + Acetyl-CoA (R05586, EC 2.3.1.16). Catalysed by acetyl-CoA acyltransferase: fadA_1, fadA_3, Asera_63290.
  Glutaryl-CoA => Crotonoyl-CoA. Glutaryl-CoA + Electron-transferring flavoprotein <=> Crotonoyl-CoA + Reduced electron-transferring flavoprotein + CO2 (R02488, EC 1.3.8.6). Catalysed by glutaryl-CoA dehydrogenase: Asera_45230.
  Crotonoyl-CoA => (S)-3-Hydroxybutanoyl-CoA. (S)-3-Hydroxybutanoyl-CoA <=> Crotonoyl-CoA + H2O (R03026, EC 4.2.1.17). Catalysed by enoyl-CoA hydratase: Asera_53360.
  (S)-3-Hydroxybutanoyl-CoA => Acetoacetyl-CoA. (S)-3-Hydroxybutanoyl-CoA + NADP+ <=> Acetoacetyl-CoA + NADPH + H+ (R01976, EC 1.1.1.157). Catalysed by 3-hydroxybutyryl-CoA dehydrogenase: Asera_08960, Asera_39160, Asera_39480.
  Acetoacetyl-CoA => Acetyl-CoA. 2 Acetyl-CoA <=> CoA + Acetoacetyl-CoA (R00238, EC 2.3.1.16, 2.3.1.9). Catalysed by acetyl-CoA C-acetyltransferase: atoB_1 (Asera_01650), atoB_2 (Asera_33730), Asera_53940; acetyl-CoA acyltransferase: fadA_1, fadA_3, Asera_63290.
  (1E)-4-Oxobut-1-ene-1,2,4-tricarboxylate => 4-Carboxy-4-hydroxy-2-oxoadipate. 4-Carboxy-4-hydroxy-2-oxoadipate <=> (1E)-4-Oxobut-1-ene-1,2,4-tricarboxylate + H2O (R04478, EC 4.2.1.83). Catalysed by 4-oxalomesaconate hydratase: Asera_04240.
